# Cell cycle organisation > DNA replication > elongation > DNA polymerase epsilon complex

Organism: Cardamine hirsuta
Source: MapMan bin assignment (PLAZA 5.0)

Cell cycle organisation > DNA replication > elongation > DNA polymerase epsilon complex > catalytic component POL2/POLE1 (2):
CARHR008100, CARHR038410

Cell cycle organisation > DNA replication > elongation > DNA polymerase epsilon complex > non-catalytic component Dpb2 (1):
CARHR191420

Cell cycle organisation > DNA replication > elongation > DNA polymerase epsilon complex > non-catalytic component Dpb4 (1):
CARHR120120

Identifier: 13.2.3.3
Parent bin: Cell cycle organisation > DNA replication > elongation
Child terms with annotated genes: Cell cycle organisation > DNA replication > elongation > DNA polymerase epsilon complex > catalytic component POL2/POLE1 (2); Cell cycle organisation > DNA replication > elongation > DNA polymerase epsilon complex > non-catalytic component Dpb2 (1); Cell cycle organisation > DNA replication > elongation > DNA polymerase epsilon complex > non-catalytic component Dpb4 (1)
